Ribosome - Microbacterium phoenicis
KEGG pathway mphb03010
Organism: Microbacterium phoenicis (Prokaryotes > Bacteria > Actinomycetota > Microbacterium)
Genes are placed on KEGG's reference pathway by orthology. The organism may not use every step.
Only part of this genome's gene assignments is listed here.
Class: Genetic Information Processing > Translation

Genes
rplK (ABCU91_06035): large subunit ribosomal protein L11 [K02867]
rplN (ABCU91_00470): large subunit ribosomal protein L14 [K02874]
rplP (ABCU91_00485): large subunit ribosomal protein L16 [K02878]
rplX (ABCU91_00465): large subunit ribosomal protein L24 [K02895]
rpmB (ABCU91_02090): large subunit ribosomal protein L28 [K02902]
rpmG (ABCU91_02085): large subunit ribosomal protein L33 [K02913]
rpmJ (ABCU91_00400): large subunit ribosomal protein L36 [K02919]
ykgO (ABCU91_12505): large subunit ribosomal protein L36 [K02919]
rpsA (ABCU91_08045): small subunit ribosomal protein S1 [K02945]
rpsL (ABCU91_00550): small subunit ribosomal protein S12 [K02950]
rpsS (ABCU91_00500): small subunit ribosomal protein S19 [K02965]
rpsG (ABCU91_00545): small subunit ribosomal protein S7 [K02992]
rpsH (ABCU91_00455): small subunit ribosomal protein S8 [K02994]
